Organism: Citrus clementina

Inferred computationally, by protein orthology, from the curated rice pathway; names of forms and residue numbers follow that pathway's proteins.

Steps (the source gives no order; links and order are inferred where one step's product is used by another):

Step 1: IAA efflux into nucleus
Equation: PIN/IAA [cytosol] → IAA [nucleoplasm]
Where:
  PIN/IAA = complex of CICLE_v100077872mg, IAA
  IAA = indole-3-acetic acid
Leads to: step 2

Step 2: TIRI-IAA-AUX/IAA interaction (Auxin binds TIR1 and Aux/IAA)
Equation: IAA + AUX/IAA protein + TIR1/AFB like → TIR1-IAA-AUX/IAA complex
Location: nucleoplasm
Where:
  AUX/IAA protein = any of Homologues of IAA/AUX (LOC_Os06g22870), Homologues of OsIAA10 - Auxin-responsive Aux/IAA gene family member (LOC_OS02G57250), Homologues of OsIAA11, Homologues of OsIAA17 - Auxin-responsive Aux/IAA gene family member (LOC_OS05G14180), LOC18035868, Homologues of OsIAA4 - Auxin-responsive Aux/IAA gene family member (LOC_OS01G18360)
  Homologues of IAA/AUX (LOC_Os06g22870) = any of LOC18055782, LOC18036454
  Homologues of OsIAA10 - Auxin-responsive Aux/IAA gene family member (LOC_OS02G57250) = any of LOC18033124, LOC18046549
  Homologues of OsIAA11 = any of LOC18031625, LOC18046344
  Homologues of OsIAA17 - Auxin-responsive Aux/IAA gene family member (LOC_OS05G14180) = any of LOC18055782, LOC18036454
  Homologues of OsIAA4 - Auxin-responsive Aux/IAA gene family member (LOC_OS01G18360) = any of CICLE_v10006600mg, LOC18047002
  TIR1/AFB like = any of LOC18042843, LOC18050160, LOC18052751
  TIR1-IAA-AUX/IAA complex = complex of AUX/IAA protein, TIR1/AFB like, IAA
Leads to: step 3

Step 3: Ubiquitination and degradation of AUX/IAA
Inputs: TIR1-IAA-AUX/IAA complex
Location: nucleoplasm

Step 4: ARF inactivation by AUX/IAA
Equation: ARF + AUX/IAA protein → AUX/IAA-ARF complex
Location: nucleoplasm
Where:
  ARF = any of LOC18043475, Homologues of ARF (LOC_Os10g33940), LOC18051575, LOC18055379, LOC18053390, LOC18042469, LOC18039286, LOC18042398, Homologues of ARF (LOC_Os01g48060), Homologues of auxin response factor 7 (LOC_OS02G35140)
  Homologues of ARF (LOC_Os10g33940) = any of LOC18039094, LOC18045713, LOC18035603
  Homologues of ARF (LOC_Os01g48060) = any of LOC18053390, LOC18041849
  Homologues of auxin response factor 7 (LOC_OS02G35140) = any of LOC18040560, LOC18040264
  AUX/IAA-ARF complex = complex of ARF, AUX/IAA protein

Step 5: ROP activation
Equation: ROP-GDP (LOC_Os02g58730-GDP) → ROP-GTP (LOC_Os02g58730-GTP)
Location: cytosol
Positive regulators: LOC18039885
Where:
  ROP-GDP (LOC_Os02g58730-GDP) = complex of LOC18035135, GDP
  ROP-GTP (LOC_Os02g58730-GTP) = complex of LOC18035135, GTP

Step 6: Clathrin-mediated endocytosis of PIN protein
Equation: CICLE_v100077872mg [plasma membrane] → CICLE_v100077872mg [endosome]

Members (28): CICLE_v10006600mg, CICLE_v100077872mg, LOC18031625, LOC18033124, LOC18035135, LOC18035603, LOC18035868, LOC18036454, LOC18039094, LOC18039286, LOC18039885, LOC18040264, LOC18040560, LOC18041849, LOC18042398, LOC18042469, LOC18042843, LOC18043475, LOC18045713, LOC18046344, LOC18046549, LOC18047002, LOC18050160, LOC18051575, LOC18052751, LOC18053390, LOC18055379, LOC18055782

Pathway: Auxin signalling
Plant Reactome R-CCL-5608118; GO: auxin-activated signaling pathway (GO:0009734)

Part of: Hormone signaling, transport, and metabolism; Regulation of seed size